# Folate biosynthesis - Aneurinibacillus thermoaerophilus
KEGG pathway athe00790
Organism: Aneurinibacillus thermoaerophilus (Prokaryotes > Bacteria > Bacilli > Aneurinibacillus)
Projected from a reference pathway through KEGG orthologs, so not all of it need apply to this organism.
Class: Metabolism > Metabolism of cofactors and vitamins

[Tetrahydrofolate biosynthesis, GTP => THF (module M00126, complete in this genome)]
Step 1: GTP => Formamidopyrimidine nucleoside triphosphate. GTP + H2O <=> Formamidopyrimidine nucleoside triphosphate (R00428, EC 3.5.4.16). Catalysed by GTP cyclohydrolase IA: folE (K3F53_05405), folE (K3F53_07700).
Step 2: Formamidopyrimidine nucleoside triphosphate => 2,5-Diaminopyrimidine nucleoside triphosphate. Formamidopyrimidine nucleoside triphosphate + H2O <=> 2,5-Diaminopyrimidine nucleoside triphosphate + Formate (R05046, EC 3.5.4.16). Catalysed by GTP cyclohydrolase IA: folE.
Step 3: 2,5-Diaminopyrimidine nucleoside triphosphate <=> 2,5-Diamino-6-(5'-triphosphoryl-3',4'-trihydroxy-2'-oxopentyl)-amino-4-oxopyrimidine (R05048, EC 3.5.4.16). Catalysed by GTP cyclohydrolase IA: folE.
Step 4: 2,5-Diamino-6-(5'-triphosphoryl-3',4'-trihydroxy-2'-oxopentyl)-amino-4-oxopyrimidine => 7,8-Dihydroneopterin 3'-triphosphate. 7,8-Dihydroneopterin 3'-triphosphate + H2O <=> 2,5-Diamino-6-(5'-triphosphoryl-3',4'-trihydroxy-2'-oxopentyl)-amino-4-oxopyrimidine (R04639, EC 3.5.4.16). Catalysed by GTP cyclohydrolase IA: folE.
Step 5: 7,8-Dihydroneopterin 3'-triphosphate => Dihydroneopterin phosphate. Reaction R04638. No gene is listed for this step.
Step 6: Dihydroneopterin phosphate => 7,8-Dihydroneopterin. Reaction R04621. No gene is listed for this step.
* Alternative to steps 5-6: 7,8-Dihydroneopterin 3'-triphosphate => 7,8-Dihydroneopterin. 7,8-Dihydroneopterin 3'-triphosphate + 3 H2O <=> 7,8-Dihydroneopterin + 3 Orthophosphate (R04620, EC 3.1.3.1). Catalysed by alkaline phosphatase D: K3F53_09195.
Step 7: 7,8-Dihydroneopterin => 6-(Hydroxymethyl)-7,8-dihydropterin. 7,8-Dihydroneopterin <=> Glycolaldehyde + 6-(Hydroxymethyl)-7,8-dihydropterin (R03504, EC 4.1.2.25). Catalysed by 7,8-dihydroneopterin aldolase/epimerase/oxygenase: folB (K3F53_00690).
Step 8: 6-(Hydroxymethyl)-7,8-dihydropterin => 6-Hydroxymethyl-7,8-dihydropterin diphosphate. ATP + 6-(Hydroxymethyl)-7,8-dihydropterin <=> AMP + 6-Hydroxymethyl-7,8-dihydropterin diphosphate (R03503, EC 2.7.6.3). Catalysed by 2-amino-4-hydroxy-6-hydroxymethyldihydropteridine diphosphokinase: folK (K3F53_00695).
Step 9: From the product of step 7: 6-(Hydroxymethyl)-7,8-dihydropterin => Dihydropteroate. 6-(Hydroxymethyl)-7,8-dihydropterin + 4-Aminobenzoate <=> Dihydropteroate + H2O (R03066, EC 2.5.1.15). Catalysed by dihydropteroate synthase: folP (K3F53_00685).
Step 10: From the product of step 8: 6-Hydroxymethyl-7,8-dihydropterin diphosphate => Dihydropteroate. 6-Hydroxymethyl-7,8-dihydropterin diphosphate + 4-Aminobenzoate <=> Diphosphate + Dihydropteroate (R03067, EC 2.5.1.15). Catalysed by dihydropteroate synthase: folP.
Step 11: Dihydropteroate => Dihydrofolate. ATP + Dihydropteroate + L-Glutamate <=> ADP + Orthophosphate + Dihydrofolate (R02237, EC 6.3.2.12, 6.3.2.17). Catalysed by dihydrofolate synthase / folylpolyglutamate synthase: K3F53_14845.
Step 12: Dihydrofolate <=> Tetrahydrofolate. Tetrahydrofolate + NAD+ <=> Dihydrofolate + NADH + H+ (R00936, EC 1.5.1.3). Catalysed by dihydrofolate reductase: K3F53_13040. Alternatively: Tetrahydrofolate + NADP+ <=> Dihydrofolate + NADPH + H+ (R00939, EC 1.5.1.3). Catalysed by dihydrofolate reductase: K3F53_13040.

[PreQ1 biosynthesis, GTP => 7-Aminomethyl-7-deazaguanine (module M00988, complete in this genome)]
Step 1: GTP => Formamidopyrimidine nucleoside triphosphate. Reaction R00428 (folE), as in step 1 of module M00126.
Step 2: Formamidopyrimidine nucleoside triphosphate => 2,5-Diaminopyrimidine nucleoside triphosphate. Reaction R05046 (folE), as in step 2 of module M00126.
Step 3: 2,5-Diaminopyrimidine nucleoside triphosphate => 2,5-Diamino-6-(5'-triphosphoryl-3',4'-trihydroxy-2'-oxopentyl)-amino-4-oxopyrimidine. Reaction R05048 (folE), as in step 3 of module M00126.
Step 4: 2,5-Diamino-6-(5'-triphosphoryl-3',4'-trihydroxy-2'-oxopentyl)-amino-4-oxopyrimidine => 7,8-Dihydroneopterin 3'-triphosphate. Reaction R04639 (folE), as in step 4 of module M00126.
Step 5: 7,8-Dihydroneopterin 3'-triphosphate => 6-Carboxy-5,6,7,8-tetrahydropterin. 7,8-Dihydroneopterin 3'-triphosphate + H2O <=> 6-Carboxy-5,6,7,8-tetrahydropterin + Acetaldehyde + Triphosphate (R09959, EC 4.1.2.50). Catalysed by 6-pyruvoyltetrahydropterin/6-carboxytetrahydropterin synthase: queD (K3F53_04675), K3F53_07695.
Step 6: 6-Carboxy-5,6,7,8-tetrahydropterin => 7-Carboxy-7-carbaguanine. 6-Carboxy-5,6,7,8-tetrahydropterin <=> 7-Carboxy-7-carbaguanine + Ammonia (R10002, EC 4.3.99.3). Catalysed by 7-carboxy-7-deazaguanine synthase: K3F53_04680, K3F53_07685.
Step 7: 7-Carboxy-7-carbaguanine => 7-Cyano-7-carbaguanine. 2 ATP + Ammonia + 7-Carboxy-7-carbaguanine <=> 2 AMP + 2 Diphosphate + 7-Cyano-7-carbaguanine (R09978, EC 6.3.4.20). Catalysed by 7-cyano-7-deazaguanine synthase: queC (K3F53_04685), queC (K3F53_07690).
Step 8: 7-Cyano-7-carbaguanine => 7-Aminomethyl-7-carbaguanine. 7-Aminomethyl-7-carbaguanine + 2 NADP+ <=> 7-Cyano-7-carbaguanine + 2 NADPH + 2 H+ (R07605, EC 1.7.1.13). Catalysed by 7-cyano-7-deazaguanine reductase: queF (K3F53_04690).

[Molybdenum cofactor biosynthesis, GTP => molybdenum cofactor (module M00880, complete in this genome)]
Step 1: GTP => (8S)-3',8-Cyclo-7,8-dihydroguanosine 5'-triphosphate. GTP + S-Adenosyl-L-methionine + Reduced acceptor <=> (8S)-3',8-Cyclo-7,8-dihydroguanosine 5'-triphosphate + 5'-Deoxyadenosine + L-Methionine + Acceptor (R09394, EC 4.1.99.22). Catalysed by GTP 3',8-cyclase: moaA (K3F53_04790).
Step 2: (8S)-3',8-Cyclo-7,8-dihydroguanosine 5'-triphosphate => Precursor Z. (8S)-3',8-Cyclo-7,8-dihydroguanosine 5'-triphosphate + H2O <=> Precursor Z + Diphosphate (R11372, EC 4.6.1.17). Catalysed by cyclic pyranopterin monophosphate synthase: moaC (K3F53_04795).
Step 3: Precursor Z => Molybdopterin. Precursor Z + 2 Thiocarboxy-[sulfur-carrier protein] <=> Molybdopterin + 2 Sulfur-carrier protein (R09395, EC 2.8.1.12). Catalysed by molybdopterin synthase catalytic subunit: K3F53_09610.
Step 4: Molybdopterin => Adenylated molybdopterin. ATP + Molybdopterin <=> Diphosphate + Adenylated molybdopterin (R09726, EC 2.7.7.75). Catalysed by molybdopterin adenylyltransferase: K3F53_09670; molybdopterin adenylyltransferase: K3F53_02495.
Step 5: Adenylated molybdopterin => Molybdoenzyme molybdenum cofactor. Adenylated molybdopterin + Molybdate <=> Molybdoenzyme molybdenum cofactor + AMP + H2O (R09735, EC 2.10.1.1). Catalysed by molybdopterin molybdotransferase: K3F53_09620.

[Further reactions]
* GTP => 2,5-Diamino-6-(5-phospho-D-ribosylamino)pyrimidin-4(3H)-one. GTP + 4 H2O <=> Formate + 2,5-Diamino-6-(5-phospho-D-ribosylamino)pyrimidin-4(3H)-one + 2 Orthophosphate (R00425, EC 3.5.4.25). Catalysed by 3,4-dihydroxy 2-butanone 4-phosphate synthase / GTP cyclohydrolase II: K3F53_06140.
* 7,8-Dihydroneopterin 3'-triphosphate => 6-Pyruvoyltetrahydropterin. 7,8-Dihydroneopterin 3'-triphosphate <=> 6-Pyruvoyltetrahydropterin + Triphosphate (R04286, EC 4.2.3.12). Catalysed by 6-pyruvoyltetrahydropterin/6-carboxytetrahydropterin synthase: queD, K3F53_07695.
* 7,8-Dihydroneopterin => 7,8-Dihydroxanthopterin. 7,8-Dihydroneopterin + Oxygen <=> 7,8-Dihydroxanthopterin + Formate + Glycolaldehyde (R11037, EC 1.13.11.81). Catalysed by 7,8-dihydroneopterin aldolase/epimerase/oxygenase: folB.
* 7,8-Dihydroneopterin <=> 7,8-Dihydromonapterin (R11073, EC 5.1.99.8). Catalysed by 7,8-dihydroneopterin aldolase/epimerase/oxygenase: folB.
* Dihydrofolate <=> Folate. Dihydrofolate + NAD+ <=> Folate + NADH + H+ (R02235, EC 1.5.1.3). Catalysed by dihydrofolate reductase: K3F53_13040.
* Folate => Tetrahydrofolate. Tetrahydrofolate + 2 NAD+ <=> Folate + 2 NADH + 2 H+ (R00937, EC 1.5.1.3). Catalysed by dihydrofolate reductase: K3F53_13040.
* Tetrahydrofolate <=> THF-L-glutamate. ATP + Tetrahydrofolate + L-Glutamate <=> ADP + Orthophosphate + THF-L-glutamate (R00942, EC 6.3.2.17). Catalysed by dihydrofolate synthase / folylpolyglutamate synthase: K3F53_14845.
* Folate => Tetrahydrofolate. Tetrahydrofolate + 2 NADP+ <=> Folate + 2 NADPH + 2 H+ (R00940, EC 1.5.1.3). Catalysed by dihydrofolate reductase: K3F53_13040.
* Dihydrofolate <=> Folate. Dihydrofolate + NADP+ <=> Folate + NADPH + H+ (R02236, EC 1.5.1.3). Catalysed by dihydrofolate reductase: K3F53_13040.
* 4a-Hydroxytetrahydrobiopterin => Dihydrobiopterin. 4a-Hydroxytetrahydrobiopterin <=> Dihydrobiopterin + H2O (R04734, EC 4.2.1.96). Catalysed by 4a-hydroxytetrahydrobiopterin dehydratase: K3F53_05720.
* 7,8-Dihydrobiopterin => Tetrahydrobiopterin. Tetrahydrobiopterin + NADP+ <=> 7,8-Dihydrobiopterin + NADPH + H+ (R11765, EC 1.5.1.3). Catalysed by dihydrofolate reductase: K3F53_13040.
* Molybdoenzyme molybdenum cofactor => Guanylyl molybdenum cofactor. Molybdoenzyme molybdenum cofactor + GTP <=> Guanylyl molybdenum cofactor + Diphosphate (R11581, EC 2.7.7.77). Catalysed by molybdenum cofactor guanylyltransferase: K3F53_09625.
* 4-Amino-4-deoxychorismate => 4-Aminobenzoate. 4-Amino-4-deoxychorismate <=> 4-Aminobenzoate + Pyruvate (R05553, EC 4.1.3.38). Catalysed by 4-amino-4-deoxychorismate lyase: pabC (K3F53_00680).
* 5,6,7,8-Tetrahydromethanopterin => Tetrahydrosarcinapterin. ATP + 5,6,7,8-Tetrahydromethanopterin + L-Glutamate <=> ADP + Orthophosphate + Tetrahydrosarcinapterin (R09594, EC 6.3.2.33). Catalysed by tetrahydromethanopterin:alpha-L-glutamate ligase: K3F53_07725.
* Chorismate => 4-Amino-4-deoxychorismate. Chorismate + 2 L-Glutamine + H2O <=> 4-Amino-4-deoxychorismate + 2 L-Glutamate + Ammonia (R12939, EC 2.6.1.123). Catalysed by 4-amino-4-deoxychorismate synthase (2-amino-4-deoxychorismate-forming) component II: pabA (K3F53_00675); 4-amino-4-deoxychorismate synthase (2-amino-4-deoxychorismate-forming) component I: K3F53_00670.
* THF-polyglutamate <=> THF-polyglutamate. ATP + THF-polyglutamate(n) + L-Glutamate <=> ADP + Orthophosphate + THF-polyglutamate(n+1) (R04241, EC 6.3.2.17). Catalysed by dihydrofolate synthase / folylpolyglutamate synthase: K3F53_14845.

[Modules complete in this genome]
* Tetrahydrofolate biosynthesis, GTP => THF (M00126)
* Molybdenum cofactor biosynthesis, GTP => molybdenum cofactor (M00880)
* PreQ1 biosynthesis, GTP => 7-Aminomethyl-7-deazaguanine (M00988)
